L-nicotianamine biosynthesis

Organism: Oryza rufipogon
Source: OrufipogonCyc enzyme list, placed on PMN pathways by enzyme name (computationally predicted pathway/genome database)

Identifier: PWY-5957
Synonyms: NA biosynthesis
Pathway class: Secondary Metabolite Biosynthesis
Evidence in the reference record: experimental
References: PMID 14690510

Summary (from the reference record of this pathway):
L-nicotianamine (NA) is ubiquitous throughout the plant kingdom acting as general chelator and is implicated in the maintenance of Fe homeostasis. Several studies have shown that L-nicotianamine is involved in long distance transport of metal ions and is directly associated with the regulation of metal transfer within cells [PMID 12782722]. L-nicotianamine is present in all plant organs but is never secreted out. Thus, NA has a physiological role in iron-trafficking internally [PMID 10069850]. Studies with transgenic Nicotiana tabacum plants have shown that L-nicotianamine affects flower morphogenesis at very low concentrations, normal flower development requires higher NA concentrations. L-nicotianamine and iron are required for normal flower development [PMID 12782722].

Reactions in order:
1. S-adenosyl-L-methionine => 3 H+ + L-nicotianamine + 3 S-methyl-5'-thioadenosine (EC 2.5.1.43; 2.5.1.43-RXN)
   enzyme: nicotianamine synthase, encoded by ORUFI03G15260, ORUFI07G28030

Genes (2): ORUFI03G15260, ORUFI07G28030
